RNA biosynthesis > RNA polymerase II-dependent transcription > transcription initiation > TFIIe basal transcription factor heterodimer > subunit alpha
Cardamine hirsuta, MapMan bin assignment (PLAZA 5.0)

Identifier: 15.3.3.3.1
Parent bin: RNA biosynthesis > RNA polymerase II-dependent transcription > transcription initiation > TFIIe basal transcription factor heterodimer

Genes assigned to this bin (2):
- CARHR002580
- CARHR227350
